A KEGG organism pathway
Organism: Oryza brachyantha (malo sina) (Eukaryotes > Plants > Monocots > Grass family)
Genes are placed on KEGG's reference pathway by orthology. The organism may not use every step.

[Reaction sequence 1]
(1) Nitrate => Nitrite. Nitrite + NAD+ + H2O <=> Nitrate + NADH + H+ (R00794, EC 1.7.1.1, 1.7.1.2). Catalysed by nitrate reductase (NAD(P)H): 102716852, 102717821. Alternatively: Nitrite + NADP+ + H2O <=> Nitrate + NADPH + H+ (R00796, EC 1.7.1.2, 1.7.1.3). Catalysed by nitrate reductase (NAD(P)H): 102716852, 102717821.
(2) Nitrite => Ammonia. Ammonia + 2 H2O + 6 Oxidized ferredoxin <=> Nitrite + 6 Reduced ferredoxin + 6 H+ (R00790, EC 1.7.7.1). Catalysed by ferredoxin-nitrite reductase: 102699567.

[Further reactions]
Ammonia => L-Glutamine. ATP + L-Glutamate + Ammonia <=> ADP + Orthophosphate + L-Glutamine (R00253, EC 6.3.1.2). Catalysed by glutamine synthetase: 102713713, 102705889, 102714002, 102717985.
L-Glutamine => L-Glutamate. 2 L-Glutamate + 2 Oxidized ferredoxin <=> L-Glutamine + 2-Oxoglutarate + 2 Reduced ferredoxin + 2 H+ (R00021, EC 1.4.7.1). Catalysed by glutamate synthase (ferredoxin): 102718939.
L-Glutamate <=> Ammonia. L-Glutamate + NAD+ + H2O <=> 2-Oxoglutarate + Ammonia + NADH + H+ (R00243, EC 1.4.1.3). Catalysed by glutamate dehydrogenase (NAD(P)+): 102713712, 102707945, 102708051.
L-Glutamate <=> Ammonia. L-Glutamate + NADP+ + H2O <=> 2-Oxoglutarate + Ammonia + NADPH + H+ (R00248, EC 1.4.1.3, 1.4.1.4). Catalysed by glutamate dehydrogenase (NAD(P)+): 102713712, 102707945, 102708051; glutamate dehydrogenase (NADP+): 102704841.
L-Glutamine => L-Glutamate. 2 L-Glutamate + NAD+ <=> L-Glutamine + 2-Oxoglutarate + NADH + H+ (R00093, EC 1.4.1.14). Catalysed by glutamate synthase (NADH): 102721892, 102713634.
CO2 => HCO3-. HCO3- + H+ <=> CO2 + H2O (R10092, EC 4.2.1.1). Catalysed by carbonic anhydrase: 102701309, 102717645; carbonic anhydrase: 102707463, 102716330, 102706281, 102722418, 102720831, 102719227, 102708079, 102708549, 102705748, 102704023.
HCO3- + Cyanate => Carbamate. Cyanate + H+ + HCO3- <=> CO2 + Carbamate (R03546, EC 4.2.1.104). Catalysed by cyanate lyase: 102719147.
Formamide => Ammonia + Formate. Formamide + H2O <=> Formate + Ammonia (R00524, EC 3.5.1.49). Catalysed by formamidase: 102708385.

[Other genes on the map]
102701393: high-affinity nitrate transporter 2.3 [K02575]
102704670: high-affinity nitrate transporter 2.1 [K02575]
102702633: high-affinity nitrate transporter 2.1 [K02575]
107304901: probable high-affinity nitrate transporter 2.4 [K02575]

The pathway described above: Nitrogen metabolism - Oryza brachyantha (malo sina)
KEGG pathway obr00910
Class: Metabolism > Energy metabolism

[Modules complete in this genome]
Assimilatory nitrate reduction, nitrate => ammonia (M00531)
